Ubiquinone biosynthesis in Allorhizobium borbori

Class: Cofactor biosynthesis. Proteins placed by automatic annotation (unreviewed entries).

Member: 4-hydroxybenzoate polyprenyltransferase (EC 2.5.1.39). Genes: ubiA (GGQ66_002887, A0A7W6K340)
  all-trans-octaprenyl diphosphate + 4-hydroxybenzoate = 4-hydroxy-3-(all-trans-octaprenyl)benzoate + diphosphate [RHEA:27782]
Member: 2-methoxy-6-polyprenyl-1,4-benzoquinol methylase (EC 2.1.1.201); demethylmenaquinone methyltransferase (EC 2.1.1.163). Genes: ubiE (GGQ66_000156, A0A7W6JXZ2)
  a 2-methoxy-6-(all-trans-polyprenyl)benzene-1,4-diol + S-adenosyl-L-methionine = a 5-methoxy-2-methyl-3-(all-trans-polyprenyl)benzene-1,4-diol + S-adenosyl-L-homocysteine + H(+) [RHEA:28286]
  a 2-demethylmenaquinol + S-adenosyl-L-methionine = a menaquinol + S-adenosyl-L-homocysteine + H(+) [RHEA:42640]
Member: 3-demethylubiquinol 3-O-methyltransferase (EC 2.1.1.64); 2-polyprenyl-6-hydroxyphenol methylase (EC 2.1.1.222). Genes: ubiG (GGQ66_004240, A0A7W6P3F2)
  a 3-demethylubiquinol + S-adenosyl-L-methionine = a ubiquinol + S-adenosyl-L-homocysteine + H(+) [RHEA:44380]
  a 3-(all-trans-polyprenyl)benzene-1,2-diol + S-adenosyl-L-methionine = a 2-methoxy-6-(all-trans-polyprenyl)phenol + S-adenosyl-L-homocysteine + H(+) [RHEA:31411]
Other members. Genes: GGQ66_000157 (A0A7W6JZU9), GGQ66_000897 (A0A7W6K1J3), ubiV (GGQ66_004217, A0A7W6K5M7), ubiU (GGQ66_004218, A0A7W6K7D6), GGQ66_002537 (A0A7W6P151), ubiV (GGQ66_004585, A0A7W6P3K7), ubiU (GGQ66_004586, A0A7W6P3R0)
